Organism: Neobacillus mesonae. Proteins placed by automatic annotation (unreviewed entries).

Sub-pathway: 2-hydroxy-3-oxobutyl phosphate from D-ribulose 5-phosphate
Step 1 of 1: 3,4-dihydroxy-2-butanone-4-phosphate synthase (EC 4.1.99.12); GTP cyclohydrolase II (EC 3.5.4.25). Genes: ribBA (CHR53_11190, A0A3Q9QRZ0)
  D-ribulose 5-phosphate = (2S)-2-hydroxy-3-oxobutyl phosphate + formate + H(+) [RHEA:18457]
  GTP + 4 H2O = 2,5-diamino-6-hydroxy-4-(5-phosphoribosylamino)-pyrimidine + formate + 2 phosphate + 3 H(+) [RHEA:23704]

Sub-pathway: 5-amino-6-(D-ribitylamino)uracil from GTP
Step 2 of 4: diaminohydroxyphosphoribosylaminopyrimidine deaminase (EC 3.5.4.26); 5-amino-6-(5-phosphoribosylamino)uracil reductase (EC 1.1.1.193). Genes: ribD (CHR53_11180, A0A3Q9QWB8)
  2,5-diamino-6-hydroxy-4-(5-phosphoribosylamino)-pyrimidine + H2O + H(+) = 5-amino-6-(5-phospho-D-ribosylamino)uracil + NH4(+) [RHEA:21868]
  5-amino-6-(5-phospho-D-ribitylamino)uracil + NADP(+) = 5-amino-6-(5-phospho-D-ribosylamino)uracil + NADPH + H(+) [RHEA:17845]

Sub-pathway: riboflavin from 2-hydroxy-3-oxobutyl phosphate and 5-amino-6-(D-ribitylamino)uracil
Step 1 of 2: 6,7-dimethyl-8-ribityllumazine synthase (EC 2.5.1.78). Genes: ribH (CHR53_11195, A0A3Q9QU86)
  (2S)-2-hydroxy-3-oxobutyl phosphate + 5-amino-6-(D-ribitylamino)uracil = 6,7-dimethyl-8-(1-D-ribityl)lumazine + phosphate + 2 H2O + H(+) [RHEA:26152]

Pathway: riboflavin biosynthesis (cofactor biosynthesis) in Neobacillus mesonae.
